Molybdopterin biosynthesis in Hapsidospora chrysogenum ATCC 11550

Class: Cofactor biosynthesis. Proteins placed by automatic annotation (unreviewed entries).

Member: molybdopterin synthase (EC 2.8.1.12). Genes: cnxH (ACRE_065670, A0A086T012)
  2 [molybdopterin-synthase sulfur-carrier protein]-C-terminal-Gly-aminoethanethioate + cyclic pyranopterin phosphate + H2O = molybdopterin + 2 [molybdopterin-synthase sulfur-carrier protein]-C-terminal Gly-Gly + 2 H(+) [RHEA:26333]
Member: molybdopterin molybdotransferase (EC 2.10.1.1); molybdopterin adenylyltransferase (EC 2.7.7.75). Genes: ACRE_058450 (A0A086T223)
  adenylyl-molybdopterin + molybdate = Mo-molybdopterin + AMP + H(+) [RHEA:35047]
  molybdopterin + ATP + H(+) = adenylyl-molybdopterin + diphosphate [RHEA:31331]
Member: molybdopterin-synthase adenylyltransferase (EC 2.7.7.80); molybdopterin synthase sulfurtransferase (EC 2.8.1.11). Genes: uba4 (ACRE_003440, A0A086THD5)
  [molybdopterin-synthase sulfur-carrier protein]-C-terminal Gly-Gly + ATP + H(+) = [molybdopterin-synthase sulfur-carrier protein]-C-terminal Gly-Gly-AMP + diphosphate [RHEA:43616]
  [molybdopterin-synthase sulfur-carrier protein]-C-terminal Gly-Gly-AMP + S-sulfanyl-L-cysteinyl-[cysteine desulfurase] + AH2 = [molybdopterin-synthase sulfur-carrier protein]-C-terminal-Gly-aminoethanethioate + L-cysteinyl-[cysteine desulfurase] + A + AMP + 2 H(+) [RHEA:48612]
Member: cyclic pyranopterin monophosphate synthase (EC 4.6.1.17); GTP 3',8-cyclase (EC 4.1.99.22). Genes: ACRE_012640 (A0A086TET8)
  (8S)-3',8-cyclo-7,8-dihydroguanosine 5'-triphosphate = cyclic pyranopterin phosphate + diphosphate [RHEA:49580]
  GTP + AH2 + S-adenosyl-L-methionine = (8S)-3',8-cyclo-7,8-dihydroguanosine 5'-triphosphate + 5'-deoxyadenosine + L-methionine + A + H(+) [RHEA:49576]
Other members. Genes: cnxG (ACRE_047180, A0A086T589)
